A KEGG organism pathway
Organism: Thermodesulfomicrobium sp. WS (Prokaryotes > Bacteria > Thermodesulfobacteriota > Thermodesulfomicrobium)
Projected from a reference pathway through KEGG orthologs, so not all of it need apply to this organism.

Interactions and regulation (reference wiring, genes placed by orthology):
  Key: -> activation, -| inhibition, => induced expression, =| repressed expression, --- binding, -+- dissociation, ..> indirect effect, -/- lost interaction, ... state change.
  iscS -> TDMWS_19160 [tusA]
  thiS -> TDMWS_09490 [thiF]

Genes:
  iscS (TDMWS_07650): cysteine desulfurase [K04487; EC 2.8.1.7]
  TDMWS_19160: preprotein translocase subunit TatB [K04085; EC 2.8.1.-]
  mnmA (TDMWS_02470): tRNA-specific 2-thiouridylase MnmA [K00566; EC 2.8.1.13]
  moaA (TDMWS_17360): cyclic pyranopterin monophosphate synthase [K03639; EC 4.1.99.22]
  moaC (TDMWS_05410): molybdenum cofactor biosynthesis protein C [K03637; EC 4.6.1.17]
  thiS (TDMWS_09460): thiamine biosynthesis protein ThiS [K03154]
  TDMWS_09490: thiamine biosynthesis protein ThiF [K03148; EC 2.7.7.73]

The pathway described above: Sulfur relay system - Thermodesulfomicrobium sp. WS
KEGG pathway thew04122
Class: Genetic Information Processing > Folding, sorting and degradation
